# Vitamin B6 metabolism - Corticium candelabrum
KEGG pathway cclm00750
Organism: Corticium candelabrum (Eukaryotes > Animals > other Metazoa > Poriferans)
Derived from the reference map by orthology, which does not show that the pathway is active here.
Only part of this genome's gene assignments is listed here.
Class: Metabolism > Metabolism of cofactors and vitamins

[Reactions]
Pyridoxine phosphate => Pyridoxal phosphate. Pyridoxine phosphate + Oxygen <=> Hydrogen peroxide + Pyridoxal phosphate (R00278, EC 1.4.3.5). Catalysed by pyridoxamine 5'-phosphate oxidase: 134189502.
Pyridoxal => Pyridoxal phosphate. ATP + Pyridoxal <=> ADP + Pyridoxal phosphate (R00174, EC 2.7.1.35). Catalysed by pyridoxine kinase: 134187063.
Pyridoxal phosphate => Pyridoxal. Pyridoxal phosphate + H2O <=> Pyridoxal + Orthophosphate (R00173, EC 3.1.3.74). Catalysed by pyridoxal phosphate phosphatase PHOSPHO2: 134193146.
Pyridoxine <=> Pyridoxal. Pyridoxine + Oxygen <=> Pyridoxal + Hydrogen peroxide (R01711, EC 1.4.3.5). Catalysed by pyridoxamine 5'-phosphate oxidase: 134189502.
Pyridoxine => Pyridoxine phosphate. ATP + Pyridoxine <=> ADP + Pyridoxine phosphate (R01909, EC 2.7.1.35). Catalysed by pyridoxine kinase: 134187063.
Pyridoxine phosphate => Pyridoxine. Pyridoxine + Orthophosphate <=> Pyridoxine phosphate + H2O (R01911, EC 3.1.3.74). Catalysed by pyridoxal phosphate phosphatase PHOSPHO2: 134193146.
Pyridoxamine phosphate => Pyridoxal phosphate. Pyridoxamine phosphate + H2O + Oxygen <=> Pyridoxal phosphate + Ammonia + Hydrogen peroxide (R00277, EC 1.4.3.5). Catalysed by pyridoxamine 5'-phosphate oxidase: 134189502.
Pyridoxamine <=> Pyridoxal. Pyridoxamine + H2O + Oxygen <=> Pyridoxal + Ammonia + Hydrogen peroxide (R01710, EC 1.4.3.5). Catalysed by pyridoxamine 5'-phosphate oxidase: 134189502.
Pyridoxamine => Pyridoxamine phosphate. ATP + Pyridoxamine <=> ADP + Pyridoxamine phosphate (R02493, EC 2.7.1.35). Catalysed by pyridoxine kinase: 134187063.
Pyridoxamine phosphate => Pyridoxamine. Pyridoxamine + Orthophosphate <=> Pyridoxamine phosphate + H2O (R02494, EC 3.1.3.74). Catalysed by pyridoxal phosphate phosphatase PHOSPHO2: 134193146.
